TRNA-queuosine biosynthesis in Pedobacter cryotolerans

Class: tRNA modification. Proteins placed by automatic annotation (unreviewed entries).

Member: tRNA-guanosine(34) preQ1 transglycosylase (EC 2.4.2.29). Genes: tgt (FA045_10905, A0A4U1C2L0)
  7-aminomethyl-7-carbaguanine + guanosine(34) in tRNA = 7-aminomethyl-7-carbaguanosine(34) in tRNA + guanine [RHEA:24104]
Member: S-adenosylmethionine:tRNA ribosyltransferase-isomerase (EC 2.4.99.17). Genes: queA (FA045_13620, A0A4U1C298)
  7-aminomethyl-7-carbaguanosine(34) in tRNA + S-adenosyl-L-methionine = epoxyqueuosine(34) in tRNA + adenine + L-methionine + 2 H(+) [RHEA:32155]
Member: epoxyqueuosine reductase (EC 1.17.99.6). Genes: queH (FA045_17610, A0A4U1C0X2), queG (FA045_04330, A0A4U1C9E8)
  epoxyqueuosine(34) in tRNA + AH2 = queuosine(34) in tRNA + A + H2O [RHEA:32159]
